AMP biosynthesis via de novo pathway in Ralstonia insidiosa

Class: Purine metabolism. Proteins placed by automatic annotation (unreviewed entries).

Sub-pathway: AMP from IMP
Step 1 of 2: adenylosuccinate synthase (EC 6.3.4.4). Genes: purA (A9Y76_09605, A0A191ZXB8)
  IMP + L-aspartate + GTP = N(6)-(1,2-dicarboxyethyl)-AMP + GDP + phosphate + 2 H(+) [RHEA:15753]
Step 2 of 2: adenylosuccinate lyase (EC 4.3.2.2). Genes: A9Y76_14400 (A0A191ZZG5)
  N(6)-(1,2-dicarboxyethyl)-AMP = fumarate + AMP [RHEA:16853]
  (2S)-2-[5-amino-1-(5-phospho-beta-D-ribosyl)imidazole-4-carboxamido]succinate = 5-amino-1-(5-phospho-beta-D-ribosyl)imidazole-4-carboxamide + fumarate [RHEA:23920]
